Root gravitropism

Organism: Citrus sinensis
Source: Plant Reactome R-CSI-9928372; GO: gravitropism (GO:0009630)

Inferred computationally, by protein orthology, from the curated rice pathway; names of forms and residue numbers follow that pathway's proteins.

Parent pathway: Gravitropism under normal or artificial gravity environments
Contains the pathways:
- Starch biosynthesis
- Polar auxin transport
- Root angle formation: elongation and curvature response

Participating genes (sub-pathways included) (90): orange1.1g002259m, orange1.1g002525m, orange1.1g002589m, orange1.1g002628m, orange1.1g002830m, orange1.1g003226m, orange1.1g003230m, orange1.1g003390m, orange1.1g003474m, orange1.1g003536m, orange1.1g003546m, orange1.1g003558m, orange1.1g003589m, orange1.1g003653m, orange1.1g003901m, orange1.1g004253m, orange1.1g004765m, orange1.1g004879m, orange1.1g005005m, orange1.1g005552m, orange1.1g005976m, orange1.1g006091m, orange1.1g006199m, orange1.1g006674m, orange1.1g006678m, orange1.1g006770m, orange1.1g007019m, orange1.1g007022m, orange1.1g007130m, orange1.1g007212m, orange1.1g007224m, orange1.1g007247m, orange1.1g007300m, orange1.1g007370m, orange1.1g007418m, orange1.1g007420m, orange1.1g007826m, orange1.1g007873m, orange1.1g008028m, orange1.1g008154m, orange1.1g008478m, orange1.1g008488m, orange1.1g009139m, orange1.1g009681m, orange1.1g009971m, orange1.1g010006m, orange1.1g010448m, orange1.1g010732m, orange1.1g010752m, orange1.1g010956m, orange1.1g011755m, orange1.1g012874m, orange1.1g013483m, orange1.1g014564m, orange1.1g014953m, orange1.1g015531m, orange1.1g015971m, orange1.1g017030m, orange1.1g017422m, orange1.1g018109m, orange1.1g018360m, orange1.1g018622m, orange1.1g018901m, orange1.1g022078m, orange1.1g023621m, orange1.1g024597m, orange1.1g025006m, orange1.1g025370m, orange1.1g026199m, orange1.1g026287m, orange1.1g026430m, orange1.1g027081m, orange1.1g027142m, orange1.1g027206m, orange1.1g028580m, orange1.1g028612m, orange1.1g028732m, orange1.1g029939m, orange1.1g030435m, orange1.1g032513m, orange1.1g032529m, orange1.1g032551m, orange1.1g036366m, orange1.1g036474m, orange1.1g037863m, orange1.1g041301m, orange1.1g043870m, orange1.1g044226m, orange1.1g046057m, orange1.1g047730m
Oryza sativa Japonica Group genes: CPK13, CPK5, RBOHE, RBOHF